A KEGG organism pathway
Organism: Alloalcanivorax dieselolei (Prokaryotes > Bacteria > other Gammaproteobacteria > Alloalcanivorax)
The steps and any description are KEGG's general ones. This genome's genes are matched to them by orthology.

## Reactions
- L-Tyrosine => L-Tyrosyl-tRNA(Tyr). ATP + L-Tyrosine + tRNA(Tyr) <=> AMP + Diphosphate + L-Tyrosyl-tRNA(Tyr) (R02918, EC 6.1.1.1). Catalysed by tyrosyl-tRNA synthetase: tyrS (B5T_03817).
- L-Alanine => L-Alanyl-tRNA. ATP + L-Alanine + tRNA(Ala) <=> AMP + Diphosphate + L-Alanyl-tRNA (R03038, EC 6.1.1.7). Catalysed by alanyl-tRNA synthetase: alarS (B5T_03097).
- L-Arginine => L-Arginyl-tRNA(Arg). ATP + L-Arginine + tRNA(Arg) <=> AMP + Diphosphate + L-Arginyl-tRNA(Arg) (R03646, EC 6.1.1.19). Catalysed by arginyl-tRNA synthetase: argS (B5T_03991).
- L-Asparaginyl-tRNA(Asn) => L-Aspartyl-tRNA(Asn). L-Asparaginyl-tRNA(Asn) + L-Glutamate + Orthophosphate + ADP <=> L-Aspartyl-tRNA(Asn) + L-Glutamine + ATP + H2O (R04212, EC 6.3.5.6). Catalysed by aspartyl-tRNA(Asn)/glutamyl-tRNA(Gln) amidotransferase subunit A: gatA (B5T_03597), B5T_03672; aspartyl-tRNA(Asn)/glutamyl-tRNA(Gln) amidotransferase subunit B: gatB (B5T_03598); aspartyl-tRNA(Asn)/glutamyl-tRNA(Gln) amidotransferase subunit C: gatC (B5T_03596).
- L-Cysteine => L-Cysteinyl-tRNA(Cys). ATP + L-Cysteine + tRNA(Cys) <=> AMP + Diphosphate + L-Cysteinyl-tRNA(Cys) (R03650, EC 6.1.1.16). Catalysed by cysteinyl-tRNA synthetase: cysS (B5T_00896).
- L-Glutamine => Glutaminyl-tRNA. ATP + L-Glutamine + tRNA(Gln) <=> AMP + Diphosphate + Glutaminyl-tRNA (R03652, EC 6.1.1.18). Catalysed by glutaminyl-tRNA synthetase: glnS (B5T_02388).
- Glutaminyl-tRNA => L-Glutamyl-tRNA(Gln). Glutaminyl-tRNA + L-Glutamate + Orthophosphate + ADP <=> L-Glutamyl-tRNA(Gln) + L-Glutamine + ATP + H2O (R03905, EC 6.3.5.7). Catalysed by aspartyl-tRNA(Asn)/glutamyl-tRNA(Gln) amidotransferase subunit A: gatA, B5T_03672; aspartyl-tRNA(Asn)/glutamyl-tRNA(Gln) amidotransferase subunit B: gatB; aspartyl-tRNA(Asn)/glutamyl-tRNA(Gln) amidotransferase subunit C: gatC.
- Glycine => Glycyl-tRNA(Gly). ATP + Glycine + tRNA(Gly) <=> AMP + Diphosphate + Glycyl-tRNA(Gly) (R03654, EC 6.1.1.14). Catalysed by glycyl-tRNA synthetase alpha chain: glyQ (B5T_00015); glycyl-tRNA synthetase beta chain: glyS (B5T_00014).
- L-Histidine => L-Histidyl-tRNA(His). ATP + L-Histidine + tRNA(His) <=> AMP + Diphosphate + L-Histidyl-tRNA(His) (R03655, EC 6.1.1.21). Catalysed by histidyl-tRNA synthetase: hisS (B5T_01195).
- L-Isoleucine => L-Isoleucyl-tRNA(Ile). ATP + L-Isoleucine + tRNA(Ile) <=> AMP + Diphosphate + L-Isoleucyl-tRNA(Ile) (R03656, EC 6.1.1.5). Catalysed by isoleucyl-tRNA synthetase: ileS (B5T_03722).
- L-Leucine => L-Leucyl-tRNA. ATP + L-Leucine + tRNA(Leu) <=> AMP + Diphosphate + L-Leucyl-tRNA (R03657, EC 6.1.1.4). Catalysed by leucyl-tRNA synthetase: leuS (B5T_01088).
- L-Lysine => L-Lysyl-tRNA. ATP + L-Lysine + tRNA(Lys) <=> AMP + Diphosphate + L-Lysyl-tRNA (R03658, EC 6.1.1.6). Catalysed by lysyl-tRNA synthetase, class II: lysS (B5T_01521).
- L-Methionine => L-Methionyl-tRNA. ATP + L-Methionine + tRNA(Met) <=> AMP + Diphosphate + L-Methionyl-tRNA (R03659, EC 6.1.1.10). Catalysed by methionyl-tRNA synthetase: metG (B5T_02958).
- L-Methionyl-tRNA + 10-Formyltetrahydrofolate <=> Tetrahydrofolate + N-Formylmethionyl-tRNA (R03940, EC 2.1.2.9). Catalysed by methionyl-tRNA formyltransferase: fmt (B5T_00116).
- L-Phenylalanine => L-Phenylalanyl-tRNA(Phe). ATP + L-Phenylalanine + tRNA(Phe) <=> AMP + Diphosphate + L-Phenylalanyl-tRNA(Phe) (R03660, EC 6.1.1.20). Catalysed by phenylalanyl-tRNA synthetase alpha chain: pheS (B5T_03200); phenylalanyl-tRNA synthetase beta chain: pheT (B5T_03199).
- L-Proline => L-Prolyl-tRNA(Pro). ATP + L-Proline + tRNA(Pro) <=> AMP + Diphosphate + L-Prolyl-tRNA(Pro) (R03661, EC 6.1.1.15). Catalysed by prolyl-tRNA synthetase: proS (B5T_03243).
- L-Serine => L-Seryl-tRNA(Ser). ATP + L-Serine + tRNA(Ser) <=> AMP + Diphosphate + L-Seryl-tRNA(Ser) (R03662, EC 6.1.1.11). Catalysed by seryl-tRNA synthetase: serS (B5T_01997).
- L-Threonine => L-Threonyl-tRNA(Thr). ATP + L-Threonine + tRNA(Thr) <=> AMP + Diphosphate + L-Threonyl-tRNA(Thr) (R03663, EC 6.1.1.3). Catalysed by threonyl-tRNA synthetase: thrS (B5T_00898).
- L-Tryptophan => L-Tryptophanyl-tRNA(Trp). ATP + L-Tryptophan + tRNA(Trp) <=> AMP + Diphosphate + L-Tryptophanyl-tRNA(Trp) (R03664, EC 6.1.1.2). Catalysed by tryptophanyl-tRNA synthetase: trpS (B5T_02321), B5T_04090.
- L-Valine => L-Valyl-tRNA(Val). ATP + L-Valine + tRNA(Val) <=> AMP + Diphosphate + L-Valyl-tRNA(Val) (R03665, EC 6.1.1.9). Catalysed by valyl-tRNA synthetase: valS (B5T_03685).
- L-Aspartate => L-Aspartyl-tRNA(Asp). tRNA(Asp) + L-Aspartate + ATP <=> L-Aspartyl-tRNA(Asp) + Diphosphate + AMP (R05577, EC 6.1.1.12). Catalysed by aspartyl-tRNA synthetase: aspS (B5T_03235).
- L-Glutamate => L-Glutamyl-tRNA(Glu). tRNA(Glu) + L-Glutamate + ATP <=> L-Glutamyl-tRNA(Glu) + Diphosphate + AMP (R05578, EC 6.1.1.17). Catalysed by glutamyl-tRNA synthetase: gltX (B5T_02454).
- L-Serine => L-Seryl-tRNA(Sec). ATP + L-Serine + tRNA(Sec) <=> AMP + Diphosphate + L-Seryl-tRNA(Sec) (R08218, EC 6.1.1.11). Catalysed by seryl-tRNA synthetase: serS.

## Other genes on the map
- B5T_t022: tRNA-Ala [K14218]
- B5T_t038: tRNA-Ala [K14218]
- B5T_t005: tRNA-Arg [K14219]
- B5T_t019: tRNA-Arg [K14219]
- B5T_t026: tRNA-Arg [K14219]
- B5T_t042: tRNA-Arg [K14219]
- B5T_t009: tRNA-Asn [K14220]
- B5T_t011: tRNA-Asp [K14221]
- B5T_t017: tRNA-Asp [K14221]
- B5T_t014: tRNA-Cys [K14222]
- B5T_t031: tRNA-Gln [K14223]
- B5T_t006: tRNA-Glu [K14224]
- B5T_t021: tRNA-Glu [K14224]
- B5T_t007: tRNA-Gly [K14225]
- B5T_t013: tRNA-Gly [K14225]
- B5T_t024: tRNA-Gly [K14225]
- B5T_t035: tRNA-Gly [K14225]
- B5T_t018: tRNA-His [K14226]
- B5T_t039: tRNA-Ile [K14227]
- B5T_t002: tRNA-Leu [K14228]
- B5T_t015: tRNA-Leu [K14228]
- B5T_t030: tRNA-Leu [K14228]
- B5T_t032: tRNA-Leu [K14228]
- B5T_t041: tRNA-Leu [K14228]
- B5T_t029: tRNA-Lys [K14229]
- B5T_t003: tRNA-Met [K14230]
- B5T_t004: tRNA-Met [K14230]
- B5T_t040: tRNA-Met [K14230]
- B5T_t001: tRNA-Phe [K14231]
- B5T_t016: tRNA-Pro [K14232]
- B5T_t020: tRNA-Pro [K14232]
- B5T_t027: tRNA-Pro [K14232]
- B5T_t008: tRNA-Ser [K14233]
- B5T_t012: tRNA-Ser [K14233]
- B5T_t025: tRNA-Ser [K14233]
- B5T_t023: tRNA-Thr [K14234]
- B5T_t034: tRNA-Thr [K14234]
- B5T_t037: tRNA-Thr [K14234]
- B5T_t033: tRNA-Trp [K14235]
- B5T_t036: tRNA-Tyr [K14236]
- B5T_t010: tRNA-Val [K14237]
- B5T_t028: tRNA-Val [K14237]

## Compounds on the reference map, across all species
L-Glutamate; Glycine; L-Alanine; L-Lysine; L-Aspartate; L-Arginine; L-Glutamine; L-Serine; L-Methionine; L-Tryptophan; L-Phenylalanine; L-Tyrosine; L-Cysteine; Tetrahydrofolate; L-Leucine; L-Histidine; L-Proline; L-Asparagine; L-Valine; L-Threonine; 10-Formyltetrahydrofolate; L-Isoleucine; L-Alanyl-tRNA; O-Phospho-L-serine; L-Lysyl-tRNA; L-Leucyl-tRNA; L-Arginyl-tRNA(Arg); Glutaminyl-tRNA; Glycyl-tRNA(Gly); L-Methionyl-tRNA; L-Seryl-tRNA(Ser); L-Valyl-tRNA(Val); L-Prolyl-tRNA(Pro); L-Tyrosyl-tRNA(Tyr); L-Aspartyl-tRNA(Asp); L-Glutamyl-tRNA(Glu); L-Histidyl-tRNA(His); L-Threonyl-tRNA(Thr); L-Cysteinyl-tRNA(Cys); L-Isoleucyl-tRNA(Ile); N-Formylmethionyl-tRNA; L-Asparaginyl-tRNA(Asn); L-Phenylalanyl-tRNA(Phe); L-Tryptophanyl-tRNA(Trp); L-Glutamyl-tRNA(Gln); L-Aspartyl-tRNA(Asn); L-Seryl-tRNA(Sec); L-Selenocysteinyl-tRNA(Sec); L-Pyrrolysine; O-Phosphoseryl-tRNA(Sec); O-Phosphoseryl-tRNA(Cys); L-Pyrrolysyl-tRNA(Pyl)

The pathway described above: Aminoacyl-tRNA biosynthesis - Alloalcanivorax dieselolei
KEGG pathway adi00970
Class: Genetic Information Processing > Translation
